Organism: Homo sapiens
Modification: phosphorylation
Evidence: text mining, prediction, high-throughput screens or automatic expansion of pathway diagrams; not curated as such by hand; the effect may be indirect

Proteins and sites reported downstream:
[this protein]: Tyr14 [REACH; PMID 27502584]
KDR: Tyr951 [REACH; PMID 19923922, 20462514]
PLIN1: Ser81 [Reactome]; Ser277 [Reactome]
PTK2: Tyr397 [REACH; PMID 26189182, 29502342]
SRC: Tyr419 [Sparser; PMID 27170175]; Tyr530 [Sparser; PMID 25005359]
STAT3: Tyr705 [REACH; PMID 29502342]

Upstream protein: CAV1
Protein name: Caveolin-1